One subsystem of EMBL GEMs Hathewaya proteolytica DSM 3090, a genome-scale metabolic model of Hathewaya proteolytica DSM 3090: 7 reactions and 8 genes.
The model file names no subsystems; reactions are grouped by the subsystem or pathway that their identifiers have in BiGG, VMH, KEGG or MetaCyc, so a group may be only a fragment of its pathway.

1. Alanine glyoxylate aminotransferase  irreversible, EC 2.6.1.44
   L-Alanine + Glyoxylate <-> Glycine + Pyruvate  (cytosol)
   Genes: WP_072904268.1

2. Glycine hydroxymethyltransferase, reversible, EC 2.1.2.1
   L-Serine + 5,6,7,8-Tetrahydrofolate <-> Glycine + H2O + 5,10-Methylenetetrahydrofolate  (cytosol)
   Genes: WP_072903864.1

3. Glycine C-acetyltransferase, EC 2.3.1.37
   Acetyl-CoA + Glycine <-> L-2-Amino-3-oxobutanoate + CoA  (cytosol)
   Genes: WP_072904260.1

4. Phosphoglycerate dehydrogenase, EC 1.1.1.95
   3-Phospho-D-glycerate + NAD+ -> 3-Phosphohydroxypyruvate + H+ + NADH  (cytosol)
   Genes: WP_072904620.1

5. Phosphoserine transaminase, EC 2.6.1.52
   3-Phosphohydroxypyruvate + L-Glutamate -> 2-Oxoglutarate + O-Phospho-L-serine  (cytosol)

6. Phosphoserine phosphatase (L-serine), EC 3.1.3.3
   H2O + O-Phospho-L-serine -> Phosphate + L-Serine  (cytosol)
   Genes: WP_072900934.1 or WP_072902423.1

7. L-serine deaminase, EC 4.3.1.19
   L-Serine -> Ammonium + Pyruvate  (cytosol)
   Genes: WP_072903345.1 and WP_072903902.1

Genes: WP_072904268.1, WP_072903864.1, WP_072904260.1, WP_072904620.1, WP_072900934.1, WP_072902423.1, WP_072903345.1, WP_072903902.1

Subsystem: Glycine and Serine Metabolism